Cryptococcus neoformans var. grubii H99 (sysyboom/iCNG99): Metabolism of xenobiotics by cytochrome P450
Organism: Cryptococcus neoformans
71 reactions and 14 genes.

1. (1R,2S)-naphthalene 1,2-oxide hydrolase (R07013_c), EC 3.3.2.9
   H2O + (1R,2S)-Naphthalene 1,2-oxide → 1,2-Dihydronaphthalene-1,2-diol  (cytoplasm)
   Genes: CNAG_06497
   Note: homology;annotation

2. 1,2-Dihydronaphthalene-1,2-diol dehydrogenase (R07015_c), EC 1.3.1.20
   NADP+ + 1,2-Dihydronaphthalene-1,2-diol → Naphthalene-1,2-diol + NADPH + H+  (cytoplasm)
   Genes: CNAG_02052 or CNAG_01257 or CNAG_02478 or CNAG_03983
   Note: homology;annotation

3. (1S,2R)-naphthalene 1,2-oxide hydrolase (R07014_c), EC 3.3.2.9
   H2O + (1S,2R)-Naphthalene 1,2-oxide → 1,2-Dihydronaphthalene-1,2-diol  (cytoplasm)
   Genes: CNAG_06497
   Note: homology;annotation

4. 1-nitronaphthalene-5,6-oxide hydrolase (R07027_c), EC 3.3.2.9
   H2O + 1-Nitronaphthalene-5,6-oxide → 1-Nitro-5,6-dihydroxy-dihydronaphthalene  (cytoplasm)
   Genes: CNAG_06497
   Note: homology;annotation

5. bromobenzene-3,4-oxide hydrolase (R07071_c), EC 3.3.2.9
   H2O + Bromobenzene-3,4-oxide → Bromobenzene-3,4-dihydrodiol  (cytoplasm)
   Genes: CNAG_06497
   Note: homology;annotation

6. bromobenzene-2,3-oxide hydrolase (R07072_c), EC 3.3.2.9
   H2O + Bromobenzene-2,3-oxide → Bromobenzene-2,3-dihydrodiol  (cytoplasm)
   Genes: CNAG_06497
   Note: homology;annotation

7. benzo[a]pyrene-7,8-oxide hydrolase (R07082_c), EC 3.3.2.9
   H2O + Benzo[a]pyrene-7,8-oxide → Benzo[a]pyrene-7,8-dihydrodiol  (cytoplasm)
   Genes: CNAG_06497
   Note: homology;annotation

8. 7,8-dihydro-7-hydroxy-8-S-glutathionyl-benzo[a]pyrene hydrolase (R07084_c), EC 2.5.1.18
   Glutathione + Benzo[a]pyrene-7,8-dihydrodiol → H2O + 7,8-Dihydro-7-hydroxy-8-S-glutathionyl-benzo[a]pyrene  (cytoplasm)
   Genes: CNAG_01874 or CNAG_04110 or CNAG_00921 or CNAG_06238

9. epoxide hydrolase (R09410_c), EC 3.3.2.9
   H2O + Aflatoxin B1-exo-8,9-epoxide → Aflatoxin B1 diol  (cytoplasm)
   Genes: CNAG_06497
   Note: homology;annotation

10. microsomal epoxide hydrolase (R09417_c), EC 3.3.2.9
   H2O + 1a,11b-Dihydro-4,9-dimethylbenz[a]anthra[3,4-b]oxirene → trans-3,4-Dihydro-3,4-dihydroxy-7,12-dimethylbenz[a]anthracene  (cytoplasm)
   Genes: CNAG_06497
   Note: homology;annotation

11. microsomal epoxide hydrolase (R09443_c), EC 3.3.2.9
   H2O + 7,12-Dimethylbenz[a]anthracene 5,6-oxide → trans-5,6-Dihydro-5,6-dihydroxy-7,12-dimethylbenz[a]anthracene  (cytoplasm)
   Genes: CNAG_06497
   Note: homology;annotation

12. trichloroethanol:NAD+ oxidoreductase (R07105_c), EC 1.1.1.1
   NADH + H+ + Chloral hydrate → Trichloroethanol + NAD+ + H2O  (cytoplasm)
   Genes: CNAG_06168 or CNAG_07745 or CNAG_02489
   Note: homology;annotation

13. trichloroethanol:NAD+ oxidoreductase (R07105_m), EC 1.1.1.1
   NADH + H+ + Chloral hydrate → Trichloroethanol + NAD+ + H2O  (mitochondria)
   Genes: CNAG_06168 or CNAG_07745 or CNAG_02489
   Note: homology;annotation

14. Chloral:NAD(P)+ oxidoreductase (R07104_c), EC 1.2.1.5
   NAD+ + Chloral hydrate → Trichloroacetate + NADH + 2 H+  (cytoplasm)
   Genes: CNAG_06010 or CNAG_06018

15. (1R)-hydroxy-(2R)-glutathionyl-1,2-dihydronaphthalene glutathione-lyase (epoxide-forming) (R07002_c), EC 2.5.1.18
   Glutathione + (1R,2S)-Naphthalene 1,2-oxide → (1R)-Hydroxy-(2R)-glutathionyl-1,2-dihydronaphthalene  (cytoplasm)
   Genes: CNAG_01874 or CNAG_04110 or CNAG_00921 or CNAG_06238

16. (1R)-glutathionyl-(2R)-hydroxy-1,2-dihydronaphthalene glutathione-lyase (epoxide-forming) (R07003_c), EC 2.5.1.18
   Glutathione + (1S,2R)-Naphthalene 1,2-oxide → (1R)-Glutathionyl-(2R)-hydroxy-1,2-dihydronaphthalene  (cytoplasm)
   Genes: CNAG_01874 or CNAG_04110 or CNAG_00921 or CNAG_06238

17. (1S)-hydroxy-(2S)-glutathionyl-1,2-dihydronaphthalene glutathione-lyase (epoxide-forming) (R07004_c), EC 2.5.1.18
   Glutathione + (1S,2R)-Naphthalene 1,2-oxide → (1S)-Hydroxy-(2S)-glutathionyl-1,2-dihydronaphthalene  (cytoplasm)
   Genes: CNAG_01874 or CNAG_04110 or CNAG_00921 or CNAG_06238

18. 1-nitro-7-hydroxy-8-glutathionyl-7,8-dihydronaphthalene glutathione-lyase (epoxide-forming) (R07023_c), EC 2.5.1.18
   Glutathione + 1-Nitronaphthalene-7,8-oxide → 1-Nitro-7-hydroxy-8-glutathionyl-7,8-dihydronaphthalene  (cytoplasm)
   Genes: CNAG_01874 or CNAG_04110 or CNAG_00921 or CNAG_06238

19. 1-nitro-7-glutathionyl-8-hydroxy-7,8-dihydronaphthalene glutathione-lyase (epoxide-forming) (R07024_c), EC 2.5.1.18
   Glutathione + 1-Nitronaphthalene-7,8-oxide → 1-Nitro-7-glutathionyl-8-hydroxy-7,8-dihydronaphthalene  (cytoplasm)
   Genes: CNAG_01874 or CNAG_04110 or CNAG_00921 or CNAG_06238

20. 1-nitro-5-hydroxy-6-glutathionyl-5,6-dihydronaphthalene glutathione-lyase (epoxide-forming) (R07025_c), EC 2.5.1.18
   Glutathione + 1-Nitronaphthalene-5,6-oxide → 1-Nitro-5-hydroxy-6-glutathionyl-5,6-dihydronaphthalene  (cytoplasm)
   Genes: CNAG_01874 or CNAG_04110 or CNAG_00921 or CNAG_06238

21. 1-nitro-5-glutathionyl-6-hydroxy-5,6-dihydronaphthalene glutathione-lyase (epoxide-forming) (R07026_c), EC 2.5.1.18
   Glutathione + 1-Nitronaphthalene-5,6-oxide → 1-Nitro-5-glutathionyl-6-hydroxy-5,6-dihydronaphthalene  (cytoplasm)
   Genes: CNAG_01874 or CNAG_04110 or CNAG_00921 or CNAG_06238

22. 3,4-dihydro-3-hydroxy-4-S-glutathionyl bromobenzene glutathione-lyase (epoxide-forming) (R07069_c), EC 2.5.1.18
   Glutathione + Bromobenzene-3,4-oxide → 3,4-Dihydro-3-hydroxy-4-S-glutathionyl bromobenzene  (cytoplasm)
   Genes: CNAG_01874 or CNAG_04110 or CNAG_00921 or CNAG_06238

23. 2,3-dihydro-2-S-glutathionyl-3-hydroxy bromobenzene glutathione-lyase (epoxide-forming) (R07070_c), EC 2.5.1.18
   Glutathione + Bromobenzene-2,3-oxide → 2,3-Dihydro-2-S-glutathionyl-3-hydroxy bromobenzene  (cytoplasm)
   Genes: CNAG_01874 or CNAG_04110 or CNAG_00921 or CNAG_06238

24. 4,5-dihydro-4-hydroxy-5-S-glutathionyl-benzo[a]pyrene glutathione-lyase (epoxide-forming) (R07083_c), EC 2.5.1.18
   Glutathione + Benzo[a]pyrene-4,5-oxide → 4,5-Dihydro-4-hydroxy-5-S-glutathionyl-benzo[a]pyrene  (cytoplasm)
   Genes: CNAG_01874 or CNAG_04110 or CNAG_00921 or CNAG_06238

25. S-(2,2-dichloro-1-hydroxy)ethyl-glutathione 2,2-dichloroacetaldehyde-lyase (glutathione-forming) (R07091_c), EC 2.5.1.18
   Glutathione + 2,2-Dichloroacetaldehyde → S-(2,2-Dichloro-1-hydroxy)ethyl glutathione  (cytoplasm)
   Genes: CNAG_01874 or CNAG_04110 or CNAG_00921 or CNAG_06238

26. 1,1-dichloroethylene-epoxide:glutathione S-(chloroepoxyethyl)transferase [2-(S-glutathionyl)acetyl-chloride-forming] (R07092_c), EC 2.5.1.18
   Glutathione + 1,1-Dichloroethylene epoxide → Hydrochloric acid + H+ + 2-(S-Glutathionyl)acetyl chloride  (cytoplasm)
   Genes: CNAG_01874 or CNAG_04110 or CNAG_00921 or CNAG_06238

27. 2-(S-glutathionyl)acetyl-chloride:glutathione 2-(S-glutathionyl)acetyltransferase (R07094_c), EC 2.5.1.18
   Glutathione + 2-(S-Glutathionyl)acetyl chloride → Hydrochloric acid + H+ + 2-(S-Glutathionyl)acetyl glutathione  (cytoplasm)
   Genes: CNAG_01874 or CNAG_04110 or CNAG_00921 or CNAG_06238

28. chloroacetyl-chloride:glutathione S-chloroacetyltransferase (R07093_c), EC 2.5.1.18
   Glutathione + Chloroacetyl chloride → S-(2-Chloroacetyl)glutathione + Hydrochloric acid + H+  (cytoplasm)
   Genes: CNAG_01874 or CNAG_04110 or CNAG_00921 or CNAG_06238

29. trichloroethene:glutathione S-(1,2-dichlorovinyl)transferase (R07100_c), EC 2.5.1.18
   Trichloroethene + Glutathione → S-(1,2-Dichlorovinyl)glutathione + Hydrochloric acid + H+  (cytoplasm)
   Genes: CNAG_01874 or CNAG_04110 or CNAG_00921 or CNAG_06238

30. 1,2-dibromoethane:glutathione ethylenetransferase (episulfonium-forming) (R07113_c), EC 2.5.1.18
   Glutathione + 1,2-Dibromoethane → 2 Hydrobromic acid + H+ + Glutathione episulfonium ion  (cytoplasm)
   Genes: CNAG_01874 or CNAG_04110 or CNAG_00921 or CNAG_06238

31. 2-bromoacetaldehyde:glutathione S-(formylmethyl)transferase (R07116_c), EC 2.5.1.18
   Glutathione + 2-Bromoacetaldehyde → S-(Formylmethyl)glutathione + Hydrobromic acid + H+  (cytoplasm)
   Genes: CNAG_01874 or CNAG_04110 or CNAG_00921 or CNAG_06238

32. glutathione-S-transferase (R09409_c), EC 2.5.1.18
   Glutathione + Aflatoxin B1-exo-8,9-epoxide → Aflatoxin B1exo-8,9-epoxide-GSH  (cytoplasm)
   Genes: CNAG_01874 or CNAG_04110 or CNAG_00921 or CNAG_06238

33. (1R)-hydroxy-(2R)-glutathionyl-1,2-dihydronaphthalene glutathione-lyase (epoxide-forming) (R07002_er), EC 2.5.1.18
   Glutathione + (1R,2S)-Naphthalene 1,2-oxide → (1R)-Hydroxy-(2R)-glutathionyl-1,2-dihydronaphthalene  (endoplasmic reticulum)
   Genes: CNAG_01874 or CNAG_04110 or CNAG_00921 or CNAG_06238

34. (1R)-glutathionyl-(2R)-hydroxy-1,2-dihydronaphthalene glutathione-lyase (epoxide-forming) (R07003_er), EC 2.5.1.18
   Glutathione + (1S,2R)-Naphthalene 1,2-oxide → (1R)-Glutathionyl-(2R)-hydroxy-1,2-dihydronaphthalene  (endoplasmic reticulum)
   Genes: CNAG_01874 or CNAG_04110 or CNAG_00921 or CNAG_06238

35. (1S)-hydroxy-(2S)-glutathionyl-1,2-dihydronaphthalene glutathione-lyase (epoxide-forming) (R07004_er), EC 2.5.1.18
   Glutathione + (1S,2R)-Naphthalene 1,2-oxide → (1S)-Hydroxy-(2S)-glutathionyl-1,2-dihydronaphthalene  (endoplasmic reticulum)
   Genes: CNAG_01874 or CNAG_04110 or CNAG_00921 or CNAG_06238

36. 1-nitro-7-hydroxy-8-glutathionyl-7,8-dihydronaphthalene glutathione-lyase (epoxide-forming) (R07023_er), EC 2.5.1.18
   Glutathione + 1-Nitronaphthalene-7,8-oxide → 1-Nitro-7-hydroxy-8-glutathionyl-7,8-dihydronaphthalene  (endoplasmic reticulum)
   Genes: CNAG_01874 or CNAG_04110 or CNAG_00921 or CNAG_06238

37. 1-nitro-7-glutathionyl-8-hydroxy-7,8-dihydronaphthalene glutathione-lyase (epoxide-forming) (R07024_er), EC 2.5.1.18
   Glutathione + 1-Nitronaphthalene-7,8-oxide → 1-Nitro-7-glutathionyl-8-hydroxy-7,8-dihydronaphthalene  (endoplasmic reticulum)
   Genes: CNAG_01874 or CNAG_04110 or CNAG_00921 or CNAG_06238

38. 1-nitro-5-hydroxy-6-glutathionyl-5,6-dihydronaphthalene glutathione-lyase (epoxide-forming) (R07025_er), EC 2.5.1.18
   Glutathione + 1-Nitronaphthalene-5,6-oxide → 1-Nitro-5-hydroxy-6-glutathionyl-5,6-dihydronaphthalene  (endoplasmic reticulum)
   Genes: CNAG_01874 or CNAG_04110 or CNAG_00921 or CNAG_06238

39. 1-nitro-5-glutathionyl-6-hydroxy-5,6-dihydronaphthalene glutathione-lyase (epoxide-forming) (R07026_er), EC 2.5.1.18
   Glutathione + 1-Nitronaphthalene-5,6-oxide → 1-Nitro-5-glutathionyl-6-hydroxy-5,6-dihydronaphthalene  (endoplasmic reticulum)
   Genes: CNAG_01874 or CNAG_04110 or CNAG_00921 or CNAG_06238

40. 3,4-dihydro-3-hydroxy-4-S-glutathionyl bromobenzene glutathione-lyase (epoxide-forming) (R07069_er), EC 2.5.1.18
   Glutathione + Bromobenzene-3,4-oxide → 3,4-Dihydro-3-hydroxy-4-S-glutathionyl bromobenzene  (endoplasmic reticulum)
   Genes: CNAG_01874 or CNAG_04110 or CNAG_00921 or CNAG_06238

41. 2,3-dihydro-2-S-glutathionyl-3-hydroxy bromobenzene glutathione-lyase (epoxide-forming) (R07070_er), EC 2.5.1.18
   Glutathione + Bromobenzene-2,3-oxide → 2,3-Dihydro-2-S-glutathionyl-3-hydroxy bromobenzene  (endoplasmic reticulum)
   Genes: CNAG_01874 or CNAG_04110 or CNAG_00921 or CNAG_06238

42. 4,5-dihydro-4-hydroxy-5-S-glutathionyl-benzo[a]pyrene glutathione-lyase (epoxide-forming) (R07083_er), EC 2.5.1.18
   Glutathione + Benzo[a]pyrene-4,5-oxide → 4,5-Dihydro-4-hydroxy-5-S-glutathionyl-benzo[a]pyrene  (endoplasmic reticulum)
   Genes: CNAG_01874 or CNAG_04110 or CNAG_00921 or CNAG_06238

43. 7,8-dihydro-7-hydroxy-8-S-glutathionyl-benzo[a]pyrene hydrolase (R07084_er), EC 2.5.1.18
   Glutathione + Benzo[a]pyrene-7,8-dihydrodiol → H2O + 7,8-Dihydro-7-hydroxy-8-S-glutathionyl-benzo[a]pyrene  (endoplasmic reticulum)
   Genes: CNAG_01874 or CNAG_04110 or CNAG_00921 or CNAG_06238

44. S-(2,2-dichloro-1-hydroxy)ethyl-glutathione 2,2-dichloroacetaldehyde-lyase (glutathione-forming) (R07091_er), EC 2.5.1.18
   Glutathione + 2,2-Dichloroacetaldehyde → S-(2,2-Dichloro-1-hydroxy)ethyl glutathione  (endoplasmic reticulum)
   Genes: CNAG_01874 or CNAG_04110 or CNAG_00921 or CNAG_06238

45. 1,1-dichloroethylene-epoxide:glutathione S-(chloroepoxyethyl)transferase [2-(S-glutathionyl)acetyl-chloride-forming] (R07092_er), EC 2.5.1.18
   Glutathione + 1,1-Dichloroethylene epoxide → Hydrochloric acid + H+ + 2-(S-Glutathionyl)acetyl chloride  (endoplasmic reticulum)
   Genes: CNAG_01874 or CNAG_04110 or CNAG_00921 or CNAG_06238

46. 2-(S-glutathionyl)acetyl-chloride:glutathione 2-(S-glutathionyl)acetyltransferase (R07094_er), EC 2.5.1.18
   Glutathione + 2-(S-Glutathionyl)acetyl chloride → Hydrochloric acid + H+ + 2-(S-Glutathionyl)acetyl glutathione  (endoplasmic reticulum)
   Genes: CNAG_01874 or CNAG_04110 or CNAG_00921 or CNAG_06238

47. chloroacetyl-chloride:glutathione S-chloroacetyltransferase (R07093_er), EC 2.5.1.18
   Glutathione + Chloroacetyl chloride → S-(2-Chloroacetyl)glutathione + Hydrochloric acid + H+  (endoplasmic reticulum)
   Genes: CNAG_01874 or CNAG_04110 or CNAG_00921 or CNAG_06238

48. trichloroethene:glutathione S-(1,2-dichlorovinyl)transferase (R07100_er), EC 2.5.1.18
   Trichloroethene + Glutathione → S-(1,2-Dichlorovinyl)glutathione + Hydrochloric acid + H+  (endoplasmic reticulum)
   Genes: CNAG_01874 or CNAG_04110 or CNAG_00921 or CNAG_06238

49. 1,2-dibromoethane:glutathione ethylenetransferase (episulfonium-forming) (R07113_er), EC 2.5.1.18
   Glutathione + 1,2-Dibromoethane → 2 Hydrobromic acid + H+ + Glutathione episulfonium ion  (endoplasmic reticulum)
   Genes: CNAG_01874 or CNAG_04110 or CNAG_00921 or CNAG_06238

50. 2-bromoacetaldehyde:glutathione S-(formylmethyl)transferase (R07116_er), EC 2.5.1.18
   Glutathione + 2-Bromoacetaldehyde → S-(Formylmethyl)glutathione + Hydrobromic acid + H+  (endoplasmic reticulum)
   Genes: CNAG_01874 or CNAG_04110 or CNAG_00921 or CNAG_06238

51. glutathione-S-transferase (R09409_er), EC 2.5.1.18
   Glutathione + Aflatoxin B1-exo-8,9-epoxide → Aflatoxin B1exo-8,9-epoxide-GSH  (endoplasmic reticulum)
   Genes: CNAG_01874 or CNAG_04110 or CNAG_00921 or CNAG_06238

52. (1R)-hydroxy-(2R)-glutathionyl-1,2-dihydronaphthalene glutathione-lyase (epoxide-forming) (R07002_m), EC 2.5.1.18
   Glutathione + (1R,2S)-Naphthalene 1,2-oxide → (1R)-Hydroxy-(2R)-glutathionyl-1,2-dihydronaphthalene  (mitochondria)
   Genes: CNAG_01874 or CNAG_04110 or CNAG_00921 or CNAG_06238

53. (1R)-glutathionyl-(2R)-hydroxy-1,2-dihydronaphthalene glutathione-lyase (epoxide-forming) (R07003_m), EC 2.5.1.18
   Glutathione + (1S,2R)-Naphthalene 1,2-oxide → (1R)-Glutathionyl-(2R)-hydroxy-1,2-dihydronaphthalene  (mitochondria)
   Genes: CNAG_01874 or CNAG_04110 or CNAG_00921 or CNAG_06238

54. (1S)-hydroxy-(2S)-glutathionyl-1,2-dihydronaphthalene glutathione-lyase (epoxide-forming) (R07004_m), EC 2.5.1.18
   Glutathione + (1S,2R)-Naphthalene 1,2-oxide → (1S)-Hydroxy-(2S)-glutathionyl-1,2-dihydronaphthalene  (mitochondria)
   Genes: CNAG_01874 or CNAG_04110 or CNAG_00921 or CNAG_06238

55. 1-nitro-7-hydroxy-8-glutathionyl-7,8-dihydronaphthalene glutathione-lyase (epoxide-forming) (R07023_m), EC 2.5.1.18
   Glutathione + 1-Nitronaphthalene-7,8-oxide → 1-Nitro-7-hydroxy-8-glutathionyl-7,8-dihydronaphthalene  (mitochondria)
   Genes: CNAG_01874 or CNAG_04110 or CNAG_00921 or CNAG_06238

56. 1-nitro-7-glutathionyl-8-hydroxy-7,8-dihydronaphthalene glutathione-lyase (epoxide-forming) (R07024_m), EC 2.5.1.18
   Glutathione + 1-Nitronaphthalene-7,8-oxide → 1-Nitro-7-glutathionyl-8-hydroxy-7,8-dihydronaphthalene  (mitochondria)
   Genes: CNAG_01874 or CNAG_04110 or CNAG_00921 or CNAG_06238

57. 1-nitro-5-hydroxy-6-glutathionyl-5,6-dihydronaphthalene glutathione-lyase (epoxide-forming) (R07025_m), EC 2.5.1.18
   Glutathione + 1-Nitronaphthalene-5,6-oxide → 1-Nitro-5-hydroxy-6-glutathionyl-5,6-dihydronaphthalene  (mitochondria)
   Genes: CNAG_01874 or CNAG_04110 or CNAG_00921 or CNAG_06238

58. 1-nitro-5-glutathionyl-6-hydroxy-5,6-dihydronaphthalene glutathione-lyase (epoxide-forming) (R07026_m), EC 2.5.1.18
   Glutathione + 1-Nitronaphthalene-5,6-oxide → 1-Nitro-5-glutathionyl-6-hydroxy-5,6-dihydronaphthalene  (mitochondria)
   Genes: CNAG_01874 or CNAG_04110 or CNAG_00921 or CNAG_06238

59. 3,4-dihydro-3-hydroxy-4-S-glutathionyl bromobenzene glutathione-lyase (epoxide-forming) (R07069_m), EC 2.5.1.18
   Glutathione + Bromobenzene-3,4-oxide → 3,4-Dihydro-3-hydroxy-4-S-glutathionyl bromobenzene  (mitochondria)
   Genes: CNAG_01874 or CNAG_04110 or CNAG_00921 or CNAG_06238

60. 2,3-dihydro-2-S-glutathionyl-3-hydroxy bromobenzene glutathione-lyase (epoxide-forming) (R07070_m), EC 2.5.1.18
   Glutathione + Bromobenzene-2,3-oxide → 2,3-Dihydro-2-S-glutathionyl-3-hydroxy bromobenzene  (mitochondria)
   Genes: CNAG_01874 or CNAG_04110 or CNAG_00921 or CNAG_06238

61. 4,5-dihydro-4-hydroxy-5-S-glutathionyl-benzo[a]pyrene glutathione-lyase (epoxide-forming) (R07083_m), EC 2.5.1.18
   Glutathione + Benzo[a]pyrene-4,5-oxide → 4,5-Dihydro-4-hydroxy-5-S-glutathionyl-benzo[a]pyrene  (mitochondria)
   Genes: CNAG_01874 or CNAG_04110 or CNAG_00921 or CNAG_06238

62. 7,8-dihydro-7-hydroxy-8-S-glutathionyl-benzo[a]pyrene hydrolase (R07084_m), EC 2.5.1.18
   Glutathione + Benzo[a]pyrene-7,8-dihydrodiol → H2O + 7,8-Dihydro-7-hydroxy-8-S-glutathionyl-benzo[a]pyrene  (mitochondria)
   Genes: CNAG_01874 or CNAG_04110 or CNAG_00921 or CNAG_06238

63. S-(2,2-dichloro-1-hydroxy)ethyl-glutathione 2,2-dichloroacetaldehyde-lyase (glutathione-forming) (R07091_m), EC 2.5.1.18
   Glutathione + 2,2-Dichloroacetaldehyde → S-(2,2-Dichloro-1-hydroxy)ethyl glutathione  (mitochondria)
   Genes: CNAG_01874 or CNAG_04110 or CNAG_00921 or CNAG_06238

64. 1,1-dichloroethylene-epoxide:glutathione S-(chloroepoxyethyl)transferase [2-(S-glutathionyl)acetyl-chloride-forming] (R07092_m), EC 2.5.1.18
   Glutathione + 1,1-Dichloroethylene epoxide → Hydrochloric acid + H+ + 2-(S-Glutathionyl)acetyl chloride  (mitochondria)
   Genes: CNAG_01874 or CNAG_04110 or CNAG_00921 or CNAG_06238

65. 2-(S-glutathionyl)acetyl-chloride:glutathione 2-(S-glutathionyl)acetyltransferase (R07094_m), EC 2.5.1.18
   Glutathione + 2-(S-Glutathionyl)acetyl chloride → Hydrochloric acid + H+ + 2-(S-Glutathionyl)acetyl glutathione  (mitochondria)
   Genes: CNAG_01874 or CNAG_04110 or CNAG_00921 or CNAG_06238

66. chloroacetyl-chloride:glutathione S-chloroacetyltransferase (R07093_m), EC 2.5.1.18
   Glutathione + Chloroacetyl chloride → S-(2-Chloroacetyl)glutathione + Hydrochloric acid + H+  (mitochondria)
   Genes: CNAG_01874 or CNAG_04110 or CNAG_00921 or CNAG_06238

67. trichloroethene:glutathione S-(1,2-dichlorovinyl)transferase (R07100_m), EC 2.5.1.18
   Trichloroethene + Glutathione → S-(1,2-Dichlorovinyl)glutathione + Hydrochloric acid + H+  (mitochondria)
   Genes: CNAG_01874 or CNAG_04110 or CNAG_00921 or CNAG_06238

68. 1,2-dibromoethane:glutathione ethylenetransferase (episulfonium-forming) (R07113_m), EC 2.5.1.18
   Glutathione + 1,2-Dibromoethane → 2 Hydrobromic acid + H+ + Glutathione episulfonium ion  (mitochondria)
   Genes: CNAG_01874 or CNAG_04110 or CNAG_00921 or CNAG_06238

69. 2-bromoacetaldehyde:glutathione S-(formylmethyl)transferase (R07116_m), EC 2.5.1.18
   Glutathione + 2-Bromoacetaldehyde → S-(Formylmethyl)glutathione + Hydrobromic acid + H+  (mitochondria)
   Genes: CNAG_01874 or CNAG_04110 or CNAG_00921 or CNAG_06238

70. glutathione-S-transferase (R09409_m), EC 2.5.1.18
   Glutathione + Aflatoxin B1-exo-8,9-epoxide → Aflatoxin B1exo-8,9-epoxide-GSH  (mitochondria)
   Genes: CNAG_01874 or CNAG_04110 or CNAG_00921 or CNAG_06238

71. carbonyl reductase (R09420_c), EC 1.1.1.146, 1.1.1.184, 1.3.1.20
   NADPH + H+ + 4-(N-Nitrosomethylamino)-1-(3-pyridyl)-1-butanone → NADP+ + 4-(Methylnitrosamino)-1-(3-pyridyl)-1-butanol  (cytoplasm)
   Genes: CNAG_01257 or CNAG_02478 or CNAG_03983

Genes: CNAG_06497, CNAG_06168, CNAG_07745, CNAG_02489, CNAG_06010, CNAG_06018, CNAG_02052, CNAG_01257, CNAG_02478, CNAG_03983, CNAG_01874, CNAG_04110, CNAG_00921, CNAG_06238